Path2Models BMID000000141965: genome-scale metabolic model of Acidiphilium cryptum (strain JF-5)
Generated automatically from KEGG and MetaCyc with the SuBliMinaL Toolbox for the Path2Models project (PMID 24180668). The file also holds 1923 placeholder transport steps without genes, one for each metabolite, which are not listed.

The model has 1977 reactions, 3785 metabolites and 1621 genes. Metabolites by compartment: intracellular 1876, extracellular 1876, biomass 33.
The model assigns no subsystems; reactions are grouped by the KEGG pathway of their KEGG reaction, so a group may be only a fragment of its pathway. Arrows are two-way because the pipeline did not curate directions.

Subsystems (reactions, genes):
- Reactions with no subsystem: 731, 541
- Purine metabolism: 75, 103
- Arginine and proline metabolism: 63, 86
- Pyrimidine metabolism: 53, 64
- Glycine, serine and threonine metabolism: 46, 84
- Pyruvate metabolism: 44, 73
- Fatty acid biosynthesis: 44, 21
- Cysteine and methionine metabolism: 44, 54
- Glyoxylate and dicarboxylate metabolism: 39, 82
- Fatty acid degradation: 36, 50
- Glycolysis / Gluconeogenesis: 35, 77
- Methane metabolism: 33, 80
- Porphyrin and chlorophyll metabolism: 33, 43
- Carbon fixation pathways in prokaryotes: 32, 74
- Alanine, aspartate and glutamate metabolism: 31, 50
- Phenylalanine, tyrosine and tryptophan biosynthesis: 31, 31
- Amino sugar and nucleotide sugar metabolism: 30, 41
- Pentose phosphate pathway: 28, 49
- Starch and sucrose metabolism: 27, 30
- Valine, leucine and isoleucine degradation: 27, 43
- Butanoate metabolism: 27, 60
- Citrate cycle (TCA cycle): 26, 37
- Aminoacyl-tRNA biosynthesis: 26, 53
- Fatty acid elongation: 25, 24
- Vitamin B6 metabolism: 25, 20
- Carbon fixation in photosynthetic organisms: 24, 48
- Valine, leucine and isoleucine biosynthesis: 24, 31
- Propanoate metabolism: 23, 43
- One carbon pool by folate: 23, 24
- Nicotinate and nicotinamide metabolism: 23, 26
- Fructose and mannose metabolism: 22, 30
- Glycerophospholipid metabolism: 21, 24
- Histidine metabolism: 21, 34
- Phenylalanine metabolism: 21, 50
- Folate biosynthesis: 21, 18
- Ubiquinone and other terpenoid-quinone biosynthesis: 20, 9
- Tyrosine metabolism: 20, 28
- Pantothenate and CoA biosynthesis: 19, 35
- Glutathione metabolism: 18, 29
- Lipopolysaccharide biosynthesis: 18, 20
- Tryptophan metabolism: 17, 41
- Terpenoid backbone biosynthesis: 17, 25
- Nitrogen metabolism: 17, 42
- Inositol phosphate metabolism: 16, 22
- Lysine biosynthesis: 16, 32
- Biotin metabolism: 16, 19
- Peptidoglycan biosynthesis: 14, 20
- Lysine degradation: 13, 28
- Benzoate degradation: 13, 43
- Cyanoamino acid metabolism: 13, 11
- Riboflavin metabolism: 13, 18
- Sulfur metabolism: 12, 18
- beta-Alanine metabolism: 11, 19
- Selenocompound metabolism: 11, 15
- Thiamine metabolism: 11, 14
- Glycerolipid metabolism: 10, 14
- Styrene degradation: 9, 17
- Chloroalkane and chloroalkene degradation: 9, 13
- alpha-Linolenic acid metabolism: 9, 12
- Pentose and glucuronate interconversions: 8, 17
- Galactose metabolism: 8, 10
- Geraniol degradation: 8, 8
- Chlorocyclohexane and chlorobenzene degradation: 7, 10
- Streptomycin biosynthesis: 7, 25
- Ascorbate and aldarate metabolism: 6, 12
- Biosynthesis of unsaturated fatty acids: 6, 16
- Aminobenzoate degradation: 6, 15
- D-Glutamine and D-glutamate metabolism: 6, 21
- Phosphonate and phosphinate metabolism: 6, 9
- Naphthalene degradation: 6, 4
- Steroid degradation: 6, 1
- Synthesis and degradation of ketone bodies: 5, 13
- Taurine and hypotaurine metabolism: 5, 14
- C5-Branched dibasic acid metabolism: 5, 11
- Caprolactam degradation: 5, 7
- Toluene degradation: 5, 12
- Sesquiterpenoid and triterpenoid biosynthesis: 5, 4
- Glucosinolate biosynthesis: 4, 3
- Polyketide sugar unit biosynthesis: 4, 17
- Lipoic acid metabolism: 4, 2
- Limonene and pinene degradation: 4, 4
- Carotenoid biosynthesis: 4, 4
- Phenylpropanoid biosynthesis: 4, 2
- Xylene degradation: 4, 8
- Isoquinoline alkaloid biosynthesis: 3, 3
- Fluorobenzoate degradation: 3, 4
- Furfural degradation: 3, 5
- D-Arginine and D-ornithine metabolism: 3, 1
- D-Alanine metabolism: 3, 8
- Retinol metabolism: 3, 5
- Steroid biosynthesis: 3, 2
- Novobiocin biosynthesis: 2, 4
- Tropane, piperidine and pyridine alkaloid biosynthesis: 2, 2
- Dioxin degradation: 2, 8
- Ether lipid metabolism: 2, 1
- Arachidonic acid metabolism: 2, 4
- Sphingolipid metabolism: 2, 1
- Butirosin and neomycin biosynthesis: 2, 5
- Atrazine degradation: 1, 1
- Polycyclic aromatic hydrocarbon degradation: 1, 4
- Benzoxazinoid biosynthesis: 1, 3
- Biosynthesis of vancomycin group antibiotics: 1, 4
- Tetracycline biosynthesis: 1, 4
- Aflatoxin biosynthesis: 1, 4
- Nitrotoluene degradation: 1, 8
- Zeatin biosynthesis: 1, 1
- N-Glycan biosynthesis: 1, 1
- Biosynthesis of ansamycins: 1, 3
- Ethylbenzene degradation: 1, 1
- Bisphenol degradation: 1, 2
- Primary bile acid biosynthesis: 1, 1
- Biosynthesis of type II polyketide products: 1, 3

Biomass reaction BIOMASS_REACTION: glycine + L-tyrosine zwitterion + L-aspartate(1-) + L-lysinium(1+) + L-threonine zwitterion + L-isoleucine zwitterion + L-leucine zwitterion + L-valine zwitterion + L-argininium(1+) + L-asparagine zwitterion + glutamate(1-) + L-glutamine zwitterion + L-proline + L-histidine zwitterion + L-alanine zwitterion + L-serine + L-cysteine zwitterion + L-methionine zwitterion + L-phenylalanine + L-tryptophan zwitterion + AMP + GMP(3-) + CMP + UMP(2-) + dAMP + dGMP(2-) + dCMP(2-) + dTMP + glycogen + ATP => ADP + phosphate + biomass